Lysine metabolism in Porphyrobacter neustonensis DSM 9434
Subsystem of EMBL GEMs Porphyrobacter neustonensis DSM 9434, a genome-scale metabolic model of Porphyrobacter neustonensis DSM 9434. It holds 16 reactions and 7 genes.
The model file names no subsystems; reactions are grouped by the subsystem or pathway that their identifiers have in BiGG, VMH, KEGG or MetaCyc, so a group may be only a fragment of its pathway.

1. Lysine oxygenase (LYSMO), EC 1.13.12.2
   L-Lysine + O2 → CO2 + H+ + H2O + 5-Aminopentanamide  (cytosol)

2. APENTAMAH, EC 3.5.1.30
   H2O + 5-Aminopentanamide → 5-Aminopentanoate + Ammonia  (cytosol)

3. 5-aminopentanoate:2-oxoglutarate aminotransferase (APTNAT), EC 2.6.1.48
   2-Oxoglutarate + 5-Aminopentanoate ⇌ L-Glutamate + 5-Oxopentanoate  (cytosol)

4. 2 aminoadipate transaminase (AATA), EC 2.6.1.39
   L-Glutamate + 2 Oxoadipate ⇌ 2-Oxoglutarate + L 2 Aminoadipate  (cytosol)

5. Glutarate-semialdehyde:NAD+ oxidoreductase (OXPTNDH), EC 1.2.1.20
   H2O + NAD+ + 5-Oxopentanoate → 2 H+ + NADH + Glutarate  (cytosol)
   Genes: WP_068350756.1 or WP_068350836.1 or WP_068353100.1

6. Glutaryl-CoA synthetase (GLCOAS), EC 6.2.1.6
   ATP + CoA + Glutarate → ADP + Phosphate + Glutaryl-CoA  (cytosol)
   Genes: WP_068352827.1

7. Glutaryl-CoA dehydrogenase (citosol) (GLUTCOADHc), EC 1.3.99.7
   FAD + H+ + Glutaryl-CoA → Crotonoyl-CoA + CO2 + FADH2  (cytosol)

8. Lysine racemase (LYSRC), EC 5.1.1.9
   L-Lysine ⇌ D-Lysine  (cytosol)

9. D Lysinepyruvate aminotransferase (DLYSPYRAT)
   Pyruvate + D-Lysine ⇌ D-Alanine + 6-Amino-2-oxohexanoate  (cytosol)

10. PPD2CSPp spontaneous cyclization reaction (AOXHEXCYCL)
   6-Amino-2-oxohexanoate ⇌ H2O + Delta1-Piperideine-2-carboxylate  (cytosol)

11. L PipecolateNADP 2 oxidoreductase (1PPDCRc), EC 1.5.1.21
   H+ + NADPH + Delta1-Piperideine-2-carboxylate → NADP+ + L-Pipecolate  (cytosol)

12. L Pipecolateoxygen 1 6 oxidoreductase (LPCOXc), EC 1.5.3.7
   O2 + L-Pipecolate → H+ + Hydrogen peroxide + 2,3,4,5-Tetrahydropyridine-2-carboxylate  (cytosol)
   Genes: WP_068351779.1

13. AAPSAS (AADSACYCL), EC 1.2.1.31, 1.4.1.18
   H+ + H2O + 2,3,4,5-Tetrahydropyridine-2-carboxylate ⇌ L 2 Aminoadipate 6 semialdehyde  (cytosol)

14. L-aminoadipate-semialdehyde dehydrogenase (NADH) (AASAD3), EC 1.2.1.31
   H2O + NAD+ + L 2 Aminoadipate 6 semialdehyde → 2 H+ + NADH + L 2 Aminoadipate  (cytosol)

15. 2 Oxoadipatelipoamde 2 oxidoreductase decarboxylating and acceptor succinylating (OXOADLR), EC 1.2.4.2
   H+ + 2 Oxoadipate + Lipoamide → CO2 + S-Glutaryldihydrolipoamide  (cytosol)
   Genes: WP_068352834.1

16. Glutaryl CoAdihydrolipoamide S succinyltransferase (GLCOASYNT), EC 2.3.1.61
   CoA + S-Glutaryldihydrolipoamide → Dihydrolipoamide + Glutaryl-CoA  (cytosol)
   Genes: WP_068352831.1